Pathway: Sulfur relay system - Lactococcus lactis subsp. lactis NCDO 2118
KEGG pathway llx04122
Organism: Lactococcus lactis subsp. lactis NCDO 2118 (Prokaryotes > Bacteria > Bacilli > Lactococcus)
Genes are placed on KEGG's reference pathway by orthology. The organism may not use every step.
Class: Genetic Information Processing > Folding, sorting and degradation

## Interactions and regulation (reference wiring, genes placed by orthology)
* nifZ/nifS activates thiI.

## Genes
* nifZ (NCDO2118_0520): Aminotransferase V [K04487; EC 2.8.1.7]
* nifS (NCDO2118_1979): Aminotransferase [K04487; EC 2.8.1.7]
* mnmA (NCDO2118_0844): tRNA-specific 2-thiouridylase [K00566; EC 2.8.1.13]
* thiI (NCDO2118_0438): tRNA sulfurtransferase [K03151; EC 2.8.1.4]
